Organism: Oropetium thomaeum
Source: MapMan bin assignment (PLAZA 5.0)

Genes assigned to this bin (2):
- Ot_Chr1_g09419
- Ot_Chr1_g02871

MapMan bin: RNA processing > RNA surveillance > mRNA deadenylation-dependent decay > mRNA helicase (DHH1/DDX6)
Identifier: 16.4.2.6
Parent bin: RNA processing > RNA surveillance > mRNA deadenylation-dependent decay
